Photosynthesis > photophosphorylation > photosystem I > assembly and maintenance > assembly factor (HCF101)
Aegilops tauschii, MapMan bin assignment (PLAZA 5.0)

Identifier: 1.1.4.3.1
Parent bin: Photosynthesis > photophosphorylation > photosystem I > assembly and maintenance

Genes assigned to this bin (1):
- AET3Gv20681000
